1,4-dihydroxy-2-naphthoate biosynthesis in Natronorubrum halalkaliphilum

Class: Quinol/quinone metabolism. Proteins placed by automatic annotation (unreviewed entries).

Sub-pathway: 1,4-dihydroxy-2-naphthoate from chorismate
Step 2 of 7: 2-succinyl-5-enolpyruvyl-6-hydroxy-3-cyclohexene-1-carboxylic-acid synthase (EC 2.2.1.9). Genes: menD (GS429_20190, A0A6B0VSI5)
  isochorismate + 2-oxoglutarate + H(+) = 5-enolpyruvoyl-6-hydroxy-2-succinyl-cyclohex-3-ene-1-carboxylate + CO2 [RHEA:25593]
Step 4 of 7: o-succinylbenzoate synthase (EC 4.2.1.113). Genes: menC (GS429_20150, A0A6B0VTC2)
  (1R,6R)-6-hydroxy-2-succinyl-cyclohexa-2,4-diene-1-carboxylate = 2-succinylbenzoate + H2O [RHEA:10196]
Step 6 of 7: 1,4-dihydroxy-2-naphthoyl-CoA synthase (EC 4.1.3.36). Genes: menB (GS429_20175, A0A6B0VUB7)
  2-succinylbenzoyl-CoA + H(+) = 1,4-dihydroxy-2-naphthoyl-CoA + H2O [RHEA:26562]
